Methane metabolism - Bacillus toyonensis
KEGG pathway bty00680
Organism: Bacillus toyonensis (Prokaryotes > Bacteria > Bacilli > Bacillus)
The steps and any description are KEGG's general ones. This genome's genes are matched to them by orthology.
Class: Metabolism > Energy metabolism

[Serine biosynthesis, glycerate-3P => serine (module M00020, partly present)]
1. 3-Phospho-D-glycerate => 3-Phosphonooxypyruvate. 3-Phospho-D-glycerate + NAD+ <=> 3-Phosphonooxypyruvate + NADH + H+ (R01513, EC 1.1.1.95). Catalysed by D-3-phosphoglycerate dehydrogenase / 2-oxoglutarate reductase: Btoyo_0492.
2. 3-Phosphonooxypyruvate => O-Phospho-L-serine. O-Phospho-L-serine + 2-Oxoglutarate <=> 3-Phosphonooxypyruvate + L-Glutamate (R04173, EC 2.6.1.52). Catalysed by phosphoserine aminotransferase: Btoyo_0493.
3. O-Phospho-L-serine => L-Serine. Reaction R00582. No gene is listed for this step.

[Formaldehyde assimilation, ribulose monophosphate pathway (module M00345, partly present)]
1. D-Ribulose 5-phosphate + Formaldehyde => D-arabino-Hex-3-ulose 6-phosphate. Reaction R05338. No gene is listed for this step.
2. D-arabino-Hex-3-ulose 6-phosphate => D-Fructose 6-phosphate. Reaction R05339. No gene is listed for this step.
3. D-Fructose 6-phosphate => D-Fructose 1,6-bisphosphate. ATP + D-Fructose 6-phosphate <=> ADP + D-Fructose 1,6-bisphosphate (R00756, EC 2.7.1.11). Catalysed by 6-phosphofructokinase 1: Btoyo_1836.
4. D-Fructose 1,6-bisphosphate <=> D-Glyceraldehyde 3-phosphate. D-Fructose 1,6-bisphosphate <=> Glycerone phosphate + D-Glyceraldehyde 3-phosphate (R01068, EC 4.1.2.13). Catalysed by fructose-bisphosphate aldolase, class II: Btoyo_2537.

[Further reactions]
- Glycine => L-Serine. 5,10-Methylenetetrahydrofolate + Glycine + H2O <=> Tetrahydrofolate + L-Serine (R00945, EC 2.1.2.1). Catalysed by glycine hydroxymethyltransferase: Btoyo_2519.
- 2-Phospho-D-glycerate <=> Phosphoenolpyruvate. 2-Phospho-D-glycerate <=> Phosphoenolpyruvate + H2O (R00658, EC 4.2.1.11). Catalysed by enolase 1/2/3: Btoyo_2336.
- Oxaloacetate => (S)-Malate. (S)-Malate + NAD+ <=> Oxaloacetate + NADH + H+ (R00342, EC 1.1.1.37). Catalysed by malate dehydrogenase: Btoyo_1829.
- Acetate <=> Acetyl phosphate. ATP + Acetate <=> ADP + Acetyl phosphate (R00315, EC 2.7.2.1). Catalysed by acetate kinase: Btoyo_1874.
- Acetyl phosphate <=> Acetyl-CoA. Acetyl-CoA + Orthophosphate <=> CoA + Acetyl phosphate (R00230, EC 2.3.1.8). Catalysed by phosphate acetyltransferase: Btoyo_2583.
- Acetate <=> Acetyl-CoA. ATP + Acetate + CoA <=> AMP + Diphosphate + Acetyl-CoA (R00235, EC 6.2.1.1). Catalysed by acetyl-CoA synthetase: Btoyo_1882, Btoyo_1900.
- (2R)-3-Sulfolactate => 3-Sulfopyruvate. (2R)-3-Sulfolactate + NAD+ <=> 3-Sulfopyruvate + NADH + H+ (R07136, EC 1.1.1.37). Catalysed by malate dehydrogenase: Btoyo_1829.
- D-Fructose 1,6-bisphosphate => D-Fructose 6-phosphate. D-Fructose 1,6-bisphosphate + H2O <=> D-Fructose 6-phosphate + Orthophosphate (R00762, EC 3.1.3.11). Catalysed by fructose-1,6-bisphosphatase II: Btoyo_2204, Btoyo_2535.
- L-Serine => 5,10-Methylenetetrahydromethanopterin. L-Serine + 5,6,7,8-Tetrahydromethanopterin <=> 5,10-Methylenetetrahydromethanopterin + Glycine + H2O (R09099, EC 2.1.2.1). Catalysed by glycine hydroxymethyltransferase: Btoyo_2519.
- 2-Phospho-D-glycerate <=> 3-Phospho-D-glycerate (R01518, EC 5.4.2.11, 5.4.2.12). Catalysed by 2,3-bisphosphoglycerate-dependent phosphoglycerate mutase: Btoyo_0980, Btoyo_2213, Btoyo_4324, Btoyo_4631; 2,3-bisphosphoglycerate-independent phosphoglycerate mutase: Btoyo_2337.
- Formate => CO2. Formate + NAD+ <=> H+ + CO2 + NADH (R00519, EC 1.17.1.9). Catalysed by formate dehydrogenase major subunit: Btoyo_0785, Btoyo_3266.
